Organism: Botrytis galanthina. Proteins placed by automatic annotation (unreviewed entries).

Sub-pathway: 2-dehydro-3-deoxy-D-gluconate from pectin
Step 1 of 5: pectinesterase (EC 3.1.1.11). Genes: BGAL_1127g00010 (A0A4S8QGZ8), BGAL_0433g00010 (A0A4S8QM94), BGAL_0156g00010 (A0A4S8QY05), BGAL_0026g00340 (A0A4S8RIH5)
  [(1->4)-alpha-D-galacturonosyl methyl ester](n) + n H2O = [(1->4)-alpha-D-galacturonosyl](n) + n methanol + n H(+) [RHEA:22380]

Not placed at a step:
Other members. Genes: BGAL_0092g00230 (A0A4S8R3I6)

Pathway: pectin degradation (glycan metabolism) in Botrytis galanthina.
